A KEGG organism pathway
Organism: Hydrocarboniclastica marina (Prokaryotes > Bacteria > other Gammaproteobacteria > Hydrocarboniclastica)
Genes are placed on KEGG's reference pathway by orthology. The organism may not use every step.

[Reactions]
* L-Tyrosine <=> 3-(4-Hydroxyphenyl)pyruvate. L-Tyrosine + 2-Oxoglutarate <=> 3-(4-Hydroxyphenyl)pyruvate + L-Glutamate (R00734, EC 2.6.1.1, 2.6.1.9). Catalysed by aspartate aminotransferase: soil367_07335; histidinol-phosphate aminotransferase: soil367_07270, soil367_11790.
* Prephenate => 3-(4-Hydroxyphenyl)pyruvate. Prephenate + NAD+ <=> 3-(4-Hydroxyphenyl)pyruvate + CO2 + NADH + H+ (R01728, EC 1.3.1.12). Catalysed by cyclohexadieny/prephenate dehydrogenase / 3-phosphoshikimate 1-carboxyvinyltransferase: soil367_07275.

Name of this pathway: Novobiocin biosynthesis - Hydrocarboniclastica marina
KEGG pathway hmi00401
Class: Metabolism > Biosynthesis of other secondary metabolites
